Exopolysaccharide biosynthesis - Mycobacterium heckeshornense
KEGG pathway mhek00543
Organism: Mycobacterium heckeshornense (Prokaryotes > Bacteria > Actinomycetota > Mycobacterium)
Genes are placed on KEGG's reference pathway by orthology. The organism may not use every step.
Class: Metabolism > Glycan biosynthesis and metabolism

Genes
* wecA (JMUB5695_01697): decaprenyl-phosphate N-acetylglucosaminephosphotransferase [K02851; EC 2.7.8.33, 2.7.8.35]
